4-aminobutanoate degradation in Sporormia fimetaria CBS 119925

Class: Amino-acid degradation. Proteins placed by automatic annotation (unreviewed entries).

Member: succinate-semialdehyde dehydrogenase (NAD(+)) (EC 1.2.1.24); succinate-semialdehyde dehydrogenase [NAD(P)(+)] (EC 1.2.1.16); succinate-semialdehyde dehydrogenase (NADP(+)) (EC 1.2.1.79). Genes: M011DRAFT_393891 (A0A6A6VN09)
  succinate semialdehyde + NAD(+) + H2O = succinate + NADH + 2 H(+) [RHEA:13217]
  succinate semialdehyde + NADP(+) + H2O = succinate + NADPH + 2 H(+) [RHEA:13213]
